Calvin cycle in Bradyrhizobium daqingense

Class: Carbohydrate biosynthesis. Proteins placed by automatic annotation (unreviewed entries).

Member: fructose-bisphosphate aldolase (EC 4.1.2.13). Genes: IQ17_04024 (A0A562L9E9), IQ17_02589 (A0A562LHX7)
  beta-D-fructose 1,6-bisphosphate = D-glyceraldehyde 3-phosphate + dihydroxyacetone phosphate [RHEA:14729]
